pyrimidine deoxyribonucleotides de novo biosynthesis II

Organism: Zea mays CML322
Source: MaizeGDB_E2P2_CML322 E2P2 pathway table (computationally predicted pathway/genome database)

Steps:
1. formate + CTP + H+ => dCTP + CO2 + H2O (EC 1.1.98.6; RXN0-723)
   no enzyme is linked to this step in the database
2. H+ + H2O + dCTP => ammonium + dUTP (EC 3.5.4.13; DCTP-DEAM-RXN)
   no enzyme is linked to this step in the database
3. formate + UTP + H+ => dUTP + CO2 + H2O (EC 1.1.98.6; RXN0-724)
   no enzyme is linked to this step in the database
4. dUTP + H2O => H+ + dUMP + diphosphate (EC 3.6.1.23, 3.6.1.9; DUTP-PYROP-RXN)
   enzyme: dUTP diphosphatase, encoded by Zm00025ab053980
   follows step 2
5. a 5,10-methylenetetrahydrofolate + dUMP => dTMP + a 7,8-dihydrofolate (EC 2.1.1.45; THYMIDYLATESYN-RXN)
   enzyme: thymidylate synthase, encoded by Zm00025ab028110, Zm00025ab116260, Zm00025ab175850
6. ATP + dTMP => ADP + dTDP (EC 2.7.4.12, 2.7.4.13, 2.7.4.9; DTMPKI-RXN)
   no enzyme is linked to this step in the database
7. ATP + dTDP => ADP + dTTP (EC 2.7.4.6; DTDPKIN-RXN)
   enzyme: nucleoside-diphosphate kinase, encoded by Zm00025ab024680, Zm00025ab093910, Zm00025ab189710, Zm00025ab259480, Zm00025ab308880, Zm00025ab358240, Zm00025ab425970, Zm00025ab426140

Genes (12): Zm00025ab053980, Zm00025ab028110, Zm00025ab116260, Zm00025ab175850, Zm00025ab024680, Zm00025ab093910, Zm00025ab189710, Zm00025ab259480, Zm00025ab308880, Zm00025ab358240, Zm00025ab425970, Zm00025ab426140

Identifier: PWY-7187
Pathway class: Pyrimidine Deoxyribonucleotide De Novo Biosynthesis
Part of: superpathway of pyrimidine deoxyribonucleotides de novo biosynthesis (E. coli)
Linked pathways: dCTP -> pyrimidine deoxyribonucleotides de novo biosynthesis I
Evidence in the reference record: experimental
